Pentose phosphate pathway in Flagellimonas oceani

Class: Carbohydrate degradation. Proteins placed by automatic annotation (unreviewed entries).

Sub-pathway: D-ribose 5-phosphate from D-ribulose 5-phosphate (non-oxidative stage)
Step 1 of 1: ribose-5-phosphate isomerase (EC 5.3.1.6). Genes: rpiA (GVT53_04270, A0A6G7J0F2)
  aldehydo-D-ribose 5-phosphate = D-ribulose 5-phosphate [RHEA:14657]

Sub-pathway: D-glyceraldehyde 3-phosphate and beta-D-fructose 6-phosphate from D-ribose 5-phosphate and D-xylulose 5-phosphate (non-oxidative stage)
Step 2 of 3: transaldolase (EC 2.2.1.2). Genes: fsa (GVT53_08515, A0A6G7J2N6), tal (GVT53_19330, A0A6G7J783)
  D-sedoheptulose 7-phosphate + D-glyceraldehyde 3-phosphate = D-erythrose 4-phosphate + beta-D-fructose 6-phosphate [RHEA:17053]

Sub-pathway: D-ribulose 5-phosphate from D-glucose 6-phosphate (oxidative stage)
Step 1 of 3: glucose-6-phosphate dehydrogenase (NADP(+)) (EC 1.1.1.49); glucose-6-phosphate dehydrogenase [NAD(P)(+)] (EC 1.1.1.363). Genes: zwf (GVT53_09190, A0A6G7J2L1)
  D-glucose 6-phosphate + NADP(+) = 6-phospho-D-glucono-1,5-lactone + NADPH + H(+) [RHEA:15841]
Step 2 of 3: 6-phosphogluconolactonase (EC 3.1.1.31). Genes: pgl (GVT53_09185, A0A6G7J2K8)
  6-phospho-D-glucono-1,5-lactone + H2O = 6-phospho-D-gluconate + H(+) [RHEA:12556]
Step 3 of 3: phosphogluconate dehydrogenase (NADP(+)-dependent, decarboxylating) (EC 1.1.1.44). Genes: gndA (GVT53_09195, A0A6G7J2F4)
  6-phospho-D-gluconate + NADP(+) = D-ribulose 5-phosphate + CO2 + NADPH [RHEA:10116]
